Organism: Microthlaspi erraticum. Proteins placed by automatic annotation (unreviewed entries).

Sub-pathway: 1-deoxy-D-xylulose 5-phosphate from D-glyceraldehyde 3-phosphate and pyruvate
Step 1 of 1: 1-deoxy-D-xylulose-5-phosphate synthase (EC 2.2.1.7). Genes: MERR_LOCUS26981 (A0A6D2JR42), MERR_LOCUS24399 (A0A6D2K2K9), MERR_LOCUS44860 (A0A6D2KZL4)
  D-glyceraldehyde 3-phosphate + pyruvate + H(+) = 1-deoxy-D-xylulose 5-phosphate + CO2 [RHEA:12605]

Pathway: 1-deoxy-D-xylulose 5-phosphate biosynthesis (metabolic intermediate biosynthesis) in Microthlaspi erraticum.
